Fatty acid beta-oxidation in Caenorhabditis tropicalis

Class: Lipid metabolism. Proteins placed by automatic annotation (unreviewed entries).

Member: enoyl-CoA hydratase (EC 4.2.1.17); 3-hydroxyacyl-CoA dehydrogenase (EC 1.1.1.35); long-chain-3-hydroxyacyl-CoA dehydrogenase (EC 1.1.1.211). Genes: A0A1I7UXR3
  a (3S)-3-hydroxyacyl-CoA = a (2E)-enoyl-CoA + H2O [RHEA:16105]
  a (3S)-3-hydroxyacyl-CoA + NAD(+) = a 3-oxoacyl-CoA + NADH + H(+) [RHEA:22432]
  a 4-saturated-(3S)-3-hydroxyacyl-CoA = a (3E)-enoyl-CoA + H2O [RHEA:20724]
  (3S)-hydroxyhexadecanoyl-CoA + NAD(+) = 3-oxohexadecanoyl-CoA + NADH + H(+) [RHEA:31159]
  (3S)-hydroxydecanoyl-CoA + NAD(+) = 3-oxodecanoyl-CoA + NADH + H(+) [RHEA:31187]
  (3S)-hydroxyoctanoyl-CoA + NAD(+) = 3-oxooctanoyl-CoA + NADH + H(+) [RHEA:31195]
  (3S)-hydroxyhexadecanoyl-CoA = (2E)-hexadecenoyl-CoA + H2O [RHEA:31163]
  (3S)-3-hydroxydodecanoyl-CoA + NAD(+) = 3-oxododecanoyl-CoA + NADH + H(+) [RHEA:31179]
  (3S)-3-hydroxydodecanoyl-CoA = (2E)-dodecenoyl-CoA + H2O [RHEA:31075]
  (3S)-hydroxytetradecanoyl-CoA + NAD(+) = 3-oxotetradecanoyl-CoA + NADH + H(+) [RHEA:31167]
  (3S)-hydroxyoctanoyl-CoA = (2E)-octenoyl-CoA + H2O [RHEA:31199]
  a long-chain (3S)-3-hydroxy fatty acyl-CoA + NAD(+) = a long-chain 3-oxo-fatty acyl-CoA + NADH + H(+) [RHEA:52656]
  1'-[1,2-di-(9Z,12Z-octadecadienoyl)-sn-glycero-3-phospho]-3'-[1-(9Z,12Z-octadecadienoyl)-sn-glycero-3-phospho]-glycerol + (9Z,12Z)-octadecadienoyl-CoA = 1',3'-bis-[1,2-di-(9Z,12Z-octadecadienoyl)-sn-glycero-3-phospho]-glycerol + CoA [RHEA:43672]
  1'-[1,2-di-(9Z,12Z-octadecadienoyl)-sn-glycero-3-phospho]-3'-[1-(9Z,12Z-octadecadienoyl)-sn-glycero-3-phospho]-glycerol + hexadecanoyl-CoA = 1'-[1,2-di-(9Z,12Z-octadecadienoyl)-sn-glycero-3-phospho]-3'-[1-(9Z,12Z-octadecadienoyl)-2-hexadecanoyl-sn-glycero-3-phospho]-glycerol + CoA [RHEA:43680]
  1'-[1,2-di-(9Z,12Z-octadecadienoyl)-sn-glycero-3-phospho]-3'-[1-(9Z,12Z-octadecadienoyl)-sn-glycero-3-phospho]-glycerol + (9Z)-octadecenoyl-CoA = 1'-[1,2-di-(9Z,12Z-octadecadienoyl)-sn-glycero-3-phospho]-3'-[1-(9Z,12Z-octadecadienoyl)-2-(9Z-octadecenoyl)-sn-glycero-3-phospho]-glycerol + CoA [RHEA:43676]
Member. Genes: A0A1I7TYV2, A0A1I7TYV3, A0A1I7U0T1
  4,8-dimethylnonanoyl-CoA + (R)-carnitine = O-4,8-dimethylnonanoyl-(R)-carnitine + CoA [RHEA:44860]
Member. Genes: A0A1I7U8M4, A0A1I7UGU8
  (3E,5Z,8Z,11Z,14Z)-eicosapentaenoyl-CoA = (2E,4E,8Z,11Z,14Z)-eicosapentaenoyl-CoA [RHEA:45224]
  (3E,5Z)-octadienoyl-CoA = (2E,4E)-octadienoyl-CoA [RHEA:45244]
